EMBL GEMs Helicobacter jaachi MIT 09 6949: Exchange and demand reactions
Organism: Helicobacter jaachi MIT 09 6949
97 reactions.

Boundary reactions, extracellular space, both ways: (S)-Propane-1,2-diol; H2O; H+; 2-Phosphoglycolate; L-Leucine; 3-Oxoadipate; L-alanine-D-glutamate-meso-2,6-diaminoheptanedioate; 4-Hydroxy-benzyl alcohol; 4-Hydroxybenzoate; Chloride; 5-Methylthio-D-ribose; L-Arabinose; L Arabinitol; Acetaldehyde; Acetate; Phosphate; Ammonium; 2-Oxoglutarate; L-Malate; D-Alanyl-D-alanine; L-Asparagine; L-Glutamine; L-Serine; L-Arginine; Cys-Gly; N-Acetyl-D-glucosamine(anhydrous)N-Acetylmuramic acid; Fe3+; L-Lysine; L-Aspartate; Potassium; Methanol; Butyrate (n-C4:0); Calcium; Citrate; L-Citrulline; Magnesium; Mn2+; Co2+; Zinc; Succinate; CMP; CO2; P-Cresol; Cu2+; O2; L-Glutamate; Ethanol; H2; Formaldehyde; Fe2+; Ferrichrome; Ferrichrome minus Fe(III); Enterochelin; D-Fructose; Fumarate; D-Glucose 1-phosphate; D-Galactose; D-Glucuronate; D-Glyceraldehyde; Glycolate; Glycerol; 4-Amino-4-deoxy-L-arabinose modified core oligosaccharide lipid A (G. metallireducens, variant 1); Guanine; Hydrogen sulfide; Protoheme; Hexanoate (n-C6:0); L-Isoleucine; Myo-Inositol; KDO(2)-lipid IV(A); L-alanine-L-glutamate; KDO(2)-lipid (A); L-Lactate; L-Methionine; Nicotinamide; Nitrite; Nitrate; Undecaprenyl diphosphate galactose-rhamnose-mannose-abequose-acetyl; Propionate (n-C3:0); D-O-Phosphoserine; Pyruvate; Sulfate; L-Valine; Spermidine; Urea; Salmochelin-S2-Fe-III; Salmochelin-S4-Fe-III; Salmochelin-S4; Salmochelin-SX; Sulfite; Sulfur; Thiamin; Toluene; Thiosulfate.
Boundary reactions, cytosol, leaves the system: 2-Octaprenyl-6-hydroxyphenol; 4-Hydroxy-benzyl alcohol; 5'-deoxyribose; (2R,4S)-2-methyl-2,3,3,4-tetrahydroxytetrahydrofuran.